Type IV secretion system in Salinivirga cyanobacteriivorans L21-Spi-D4

Genome GCF_001443605.1 (Bacteroidota); 1 of 18 orthologous groups present.

- TraF, Type IV secretion/DNA transfer system protease TraF (COG4959): L21SP5_RS17190 (WP_057954423.1, 295 aa)
Not found in this genome: VirB1 (COG6031), VirB2 (COG3838), VirB3 (COG3702), VirB4 (COG3451), VirB5 (COG6032), VirB6 (COG3704), VirB7 (COG6033), VirB8 (COG3736), VirB9 (COG3504), VirB10 (COG2948), VirB11 (COG0630), VirD2 (COG3843), VirD4 (COG3505), VirJ (COG3946), TrbD (COG5268), TrbF (COG3701), TrbL (COG3846)
